Organism: Aegilops tauschii
Source: MapMan bin assignment (PLAZA 5.0)

Genes assigned to this bin (3):
- AET4Gv20065800
- AET5Gv21024400
- AET6Gv20599900

MapMan bin: Protein biosynthesis > aminoacyl-tRNA synthetase activities > lysine-tRNA ligase
Identifier: 17.2.13
Parent bin: Protein biosynthesis > aminoacyl-tRNA synthetase activities
